# Bacterial secretion system - Vibrio diabolicus
KEGG pathway vdb03070
Organism: Vibrio diabolicus (Prokaryotes > Bacteria > other Gammaproteobacteria > Vibrio)
The steps and any description are KEGG's general ones. This genome's genes are matched to them by orthology.
Class: Environmental Information Processing > Membrane transport

[Genes]
AL552_10420: outer membrane channel protein TolC [K12340]
AL552_15235: hypothetical protein [K12340]
AL552_18650: TolC family protein [K12340]
AL552_15355: EscF/YscF/HrpA family type III secretion system needle major subunit [K03221]
AL552_15480: type III secretion protein [K04056]
AL552_15475: type III secretion system needle length determinant [K04057]
AL552_15505: YscX family type III secretion protein [K04059]
AL552_15340: EscC/YscC/HrcC family type III secretion system outer membrane ring protein [K03219]
AL552_15490: YopN family type III secretion system gatekeeper subunit [K04058]
AL552_15375: EscJ/YscJ/HrcJ family type III secretion inner membrane ring protein [K03222]
AL552_15465: EscR/YscR/HrcR family type III secretion system export apparatus protein [K03226]
AL552_15460: EscS/YscS/HrcS family type III secretion system export apparatus protein [K03227]
AL552_15455: EscT/YscT/HrcT family type III secretion system export apparatus protein [K03228]
AL552_15450: EscU/YscU/HrcU family type III secretion system export apparatus switch protein [K03229]
AL552_15515: EscV/YscV/HrcV family type III secretion system export apparatus protein [K03230]
AL552_15485: EscN/YscN/HrcN family type III secretion system ATPase [K03224; EC 7.4.2.8]
AL552_15385: HrpE/YscL family type III secretion apparatus protein [K03223]
gspD (AL552_08940): type II secretion system protein GspD [K02453]
AL552_09460: general secretion pathway protein GspD [K02453]
gspC (AL552_08935): type II secretion system protein GspC [K02452]
gspF (AL552_08950): type II secretion system protein GspF [K02455]
AL552_09450: secretion system protein [K02455]
gspG (AL552_08955): type II secretion system protein GspG [K02456]
gspG (AL552_09440): type II secretion system protein GspG [K02456]
gspH (AL552_08960): type II secretion system protein GspH [K02457]
gspI (AL552_08965): type II secretion system protein GspI [K02458]
AL552_08975: general secretion pathway protein GspK [K02460]
gspL (AL552_08980): type II secretion system protein GspL [K02461]
AL552_08985: general secretion pathway protein GspM [K02462]
gspE (AL552_08945): type II secretion system protein GspE [K02454; EC 7.4.2.8]
AL552_09445: type II secretion system protein GspE [K02454; EC 7.4.2.8]
secD (AL552_05365): protein translocase subunit SecD [K03072]
secD (AL552_11305): protein translocase subunit SecD [K03072]
secF (AL552_11310): protein translocase subunit SecF [K03074]
AL552_23485: protein translocase subunit SecE [K03073]
AL552_20950: preprotein translocase subunit SecG [K03075]
AL552_09805: preprotein translocase subunit SecY [K03076]
AL552_11300: preprotein translocase subunit YajC [K03210]
AL552_24400: membrane protein insertase YidC [K03217]
AL552_10630: preprotein translocase subunit SecA [K03070; EC 7.4.2.8]
AL552_23830: signal recognition particle-docking protein FtsY [K03110]
AL552_23045: protein-export protein SecB [K03071]
AL552_21310: signal recognition particle protein [K03106; EC 3.6.5.4]
AL552_25140: twin-arginine translocase subunit TatA [K03116]
AL552_25145: twin-arginine translocase subunit TatB [K03117]
tatC (AL552_25150): twin-arginine translocase subunit TatC [K03118]
AL552_07770: type VI secretion system tip protein VgrG [K11904]
AL552_07775: Hcp1 family type VI secretion system effector [K11903]
AL552_07850: type VI secretion system lipoprotein TssJ [K11906]
icmF (AL552_07835): type VI secretion system membrane subunit TssM [K11891]
clpV (AL552_07780): type VI secretion system ATPase TssH [K11907]
AL552_07855: type VI secretion system-associated FHA domain protein TagH [K11913]
AL552_07825: serine/threonine-protein phosphatase [K11915; EC 3.1.3.16]
